Phytohormone action > cytokinin > transport > cytokinin transporter (ABCG14)
Glycine max, MapMan bin assignment (MapMan store resource 533)

Identifier: 11.4.4.1
Parent bin: Phytohormone action > cytokinin > transport

Genes assigned to this bin (8):
LOC100776279, LOC100780191, LOC100781419, LOC100783696, LOC100792991, LOC100794774, LOC100797574, LOC100810165
